Murein Recycling in Gordonia hydrophobica NBRC 16057
Subsystem of EMBL GEMs Gordonia hydrophobica NBRC 16057, a genome-scale metabolic model of Gordonia hydrophobica NBRC 16057. It holds 4 reactions and 2 genes.
The model file names no subsystems; reactions are grouped by the subsystem or pathway that their identifiers have in BiGG, VMH, KEGG or MetaCyc, so a group may be only a fragment of its pathway.

1. D-alanine-D-alanine dipeptidase (ALAALAD), EC 3.4.13.22
   D-Alanyl-D-alanine + H2O -> 2 D-Alanine  (cytosol)
   Genes: WP_066165924.1

2. Murein D,D-endopeptidase (murein4px4p) (periplasm) (MDDEP1pp)
   H2O + Two disacharide linked murein units, tetrapeptide corsslinked tetrapeptide (A2pm->D-ala) (middle of chain) -> Two linked disacharide tetrapeptide murein units (uncrosslinked, middle of chain)  (periplasm)
   Genes: WP_084247358.1

3. Murein lytic transglycosylase (murein4p4p) (periplasm) (MLTGY1pp)
   Two linked disacharide tetrapeptide murein units (uncrosslinked, middle of chain) -> 2 N-Acetyl-D-glucosamine(anhydrous)N-Acetylmuramyl-tetrapeptide  (periplasm)

4. N-Acetyl-D-glucosamine(anhydrous)N-Acetylmuramyl-tetrapeptide amidase (periplasm) (AGM4PApp)
   N-Acetyl-D-glucosamine(anhydrous)N-Acetylmuramyl-tetrapeptide + H2O -> L-alanine-D-glutamate-meso-2,6-diaminoheptanedioate-D-alanine + N-Acetyl-D-glucosamine(anhydrous)N-Acetylmuramic acid  (periplasm)